Phospholipid metabolism in Candidatus Accumulibacter phosphatis

Class: Lipid metabolism. Proteins placed by automatic annotation (unreviewed entries).

Member: acyl phosphate:glycerol-3-phosphate acyltransferase (EC 2.3.1.275). Genes: plsY (ACCUM_1334, A0A5S4EJH3)
  an acyl phosphate + sn-glycerol 3-phosphate = a 1-acyl-sn-glycero-3-phosphate + phosphate [RHEA:34075]
Member: phosphate acyltransferase (EC 2.3.1.274). Genes: plsX (ACCUM_2801, A0A5S4EQG2)
  a fatty acyl-[ACP] + phosphate = an acyl phosphate + holo-[ACP] [RHEA:42292]
